MapMan bin: Protein modification > targeting peptide maturation > endomembrane system > SPC endoplasmic signal peptidase complex > component SPCs1
Species: Carica papaya
Database: MapMan bin assignment (PLAZA 5.0)
Identifier: 18.11.1.1.2
Parent bin: Protein modification > targeting peptide maturation > endomembrane system > SPC endoplasmic signal peptidase complex

Genes assigned to this bin (1):
- Cpa.g.sc34.218
